Organism: Halovibrio variabilis. Proteins placed by automatic annotation (unreviewed entries).

Sub-pathway: L-serine from 3-phospho-D-glycerate
Step 1 of 3: phosphoglycerate dehydrogenase (EC 1.1.1.95); 2-oxoglutarate reductase (EC 1.1.1.399). Genes: serA (HVA01_00330, A0A511UIH6)
  (2R)-3-phosphoglycerate + NAD(+) = 3-phosphooxypyruvate + NADH + H(+) [RHEA:12641]
  (R)-2-hydroxyglutarate + NAD(+) = 2-oxoglutarate + NADH + H(+) [RHEA:49612]
Step 2 of 3: phosphoserine transaminase (EC 2.6.1.52). Genes: serC (HVA01_05160, A0A511UJX1)
  O-phospho-L-serine + 2-oxoglutarate = 3-phosphooxypyruvate + L-glutamate [RHEA:14329]
  4-(phosphooxy)-L-threonine + 2-oxoglutarate = (R)-3-hydroxy-2-oxo-4-phosphooxybutanoate + L-glutamate [RHEA:16573]
Step 3 of 3: phosphoserine phosphatase (EC 3.1.3.3). Genes: HVA01_12930 (A0A511UM18)
  O-phospho-L-serine + H2O = L-serine + phosphate [RHEA:21208]
  O-phospho-D-serine + H2O = D-serine + phosphate [RHEA:24873]

Pathway: L-serine biosynthesis (amino-acid biosynthesis) in Halovibrio variabilis.
